Pathway: Cysteine and methionine metabolism - Allobaculum mucilyticum
KEGG pathway amuo00270
Organism: Allobaculum mucilyticum (Prokaryotes > Bacteria > other Bacillota > Allobaculum)
Genes are placed on KEGG's reference pathway by orthology. The organism may not use every step.
Class: Metabolism > Amino acid metabolism

Cysteine and methionine are sulfur-containing amino acids. Cysteine is synthesized from serine through different pathways in different organism groups. In bacteria and plants, cysteine is converted from serine (via acetylserine) by transfer of hydrogen sulfide. In animals, methionine-derived homocysteine is used as sulfur source and its condensation product with serine (cystathionine) is converted to cysteine. Cysteine is metabolized to pyruvate in multiple routes. Methionine is an essential amino acid, which animals cannot synthesize. In bacteria and plants, methionine is synthesized from aspartate. S-Adenosylmethionine (SAM), synthesized from methionine and ATP, is a methyl group donor in many important transfer reactions including DNA methylation for regulation of gene expression. SAM may also be used to regenerate methionine in the methionine salvage pathway.

## Cysteine biosynthesis, serine => cysteine (module M00021, complete in this genome)
Step 1: L-Serine <=> O-Acetyl-L-serine. L-Serine + Acetyl-CoA <=> O-Acetyl-L-serine + CoA (R00586, EC 2.3.1.30). Catalysed by serine O-acetyltransferase: KWG62_04805, KWG62_12985.
Step 2: O-Acetyl-L-serine + Hydrogen sulfide => L-Cysteine. O-Acetyl-L-serine + Hydrogen sulfide <=> L-Cysteine + Acetate (R00897, EC 2.5.1.47). Catalysed by cysteine synthase: cysK (KWG62_09825), cysK (KWG62_12270).

## Methionine biosynthesis, aspartate => homoserine => methionine (module M00017, partly present)
Step 1: L-Aspartate => 4-Phospho-L-aspartate. ATP + L-Aspartate <=> ADP + 4-Phospho-L-aspartate (R00480, EC 2.7.2.4). Catalysed by aspartate kinase: KWG62_02360.
Step 2: 4-Phospho-L-aspartate => L-Aspartate 4-semialdehyde. L-Aspartate 4-semialdehyde + Orthophosphate + NADP+ <=> 4-Phospho-L-aspartate + NADPH + H+ (R02291, EC 1.2.1.11). Catalysed by aspartate-semialdehyde dehydrogenase: KWG62_02365.
Step 3: L-Aspartate 4-semialdehyde <=> L-Homoserine. L-Homoserine + NAD+ <=> L-Aspartate 4-semialdehyde + NADH + H+ (R01773, EC 1.1.1.3). Catalysed by homoserine dehydrogenase: KWG62_02355. Alternatively: L-Homoserine + NADP+ <=> L-Aspartate 4-semialdehyde + NADPH + H+ (R01775, EC 1.1.1.3). Catalysed by homoserine dehydrogenase: KWG62_02355.
Step 4: L-Homoserine <=> O-Succinyl-L-homoserine. Succinyl-CoA + L-Homoserine <=> CoA + O-Succinyl-L-homoserine (R01777, EC 2.3.1.46). Catalysed by homoserine O-succinyltransferase/O-acetyltransferase: metA (KWG62_03405).
Step 5: O-Succinyl-L-homoserine => L-Cystathionine. Reaction R03260. No gene is listed for this step.
Step 6: From the product of step 3: L-Homoserine => O-Phospho-L-homoserine. ATP + L-Homoserine <=> ADP + O-Phospho-L-homoserine (R01771, EC 2.7.1.39). Catalysed by homoserine kinase: thrB (KWG62_02345).
Step 7: O-Phospho-L-homoserine => L-Cystathionine. Reaction R13363. No gene is listed for this step.
Step 8: L-Cystathionine => L-Homocysteine. L-Cystathionine + H2O <=> L-Homocysteine + Ammonia + Pyruvate (R01286, EC 4.4.1.13). Catalysed by cysteine-S-conjugate beta-lyase: KWG62_00415, KWG62_12810.
Step 9: L-Homocysteine => L-Methionine. 5-Methyltetrahydrofolate + L-Homocysteine <=> Tetrahydrofolate + L-Methionine (R00946, EC 2.1.1.13). Catalysed by 5-methyltetrahydrofolate--homocysteine methyltransferase: KWG62_02400; methionine synthase / methylenetetrahydrofolate reductase (NADH): KWG62_02405.

## Cysteine biosynthesis, methionine => cysteine (module M00609, partly present)
Step 1: L-Methionine => S-Adenosyl-L-methionine. Orthophosphate + Diphosphate + S-Adenosyl-L-methionine <=> ATP + L-Methionine + H2O (R00177, EC 2.5.1.6). Catalysed by S-adenosylmethionine synthetase: metK (KWG62_04000).
Step 2: S-Adenosyl-L-methionine => S-Adenosyl-L-homocysteine. Reaction R10404. No gene is listed for this step.
Step 3: S-Adenosyl-L-homocysteine => S-Ribosyl-L-homocysteine. S-Adenosyl-L-homocysteine + H2O <=> S-Ribosyl-L-homocysteine + Adenine (R00194, EC 3.2.2.9). Catalysed by adenosylhomocysteine nucleosidase: KWG62_07655.
Step 4: S-Ribosyl-L-homocysteine => L-Homocysteine. S-Ribosyl-L-homocysteine <=> (S)-4,5-Dihydroxypentane-2,3-dione + L-Homocysteine (R01291, EC 4.4.1.21). Catalysed by S-ribosylhomocysteine lyase: KWG62_04495.
Step 5: L-Homocysteine => L-Cystathionine. Reaction R10305. No gene is listed for this step.
Step 6: L-Cystathionine <=> L-Cysteine. Reaction R01001. No gene is listed for this step.

## Further reactions
  5'-Methylthioadenosine => 5-Methylthio-D-ribose. 5'-Methylthioadenosine + H2O <=> Adenine + 5-Methylthio-D-ribose (R01401, EC 3.2.2.9). Catalysed by adenosylhomocysteine nucleosidase: KWG62_07655.
  5'-Methylthioadenosine => S-Methyl-5-thio-D-ribose 1-phosphate. 5'-Methylthioadenosine + Orthophosphate <=> Adenine + S-Methyl-5-thio-D-ribose 1-phosphate (R01402, EC 2.4.2.28). Catalysed by purine-nucleoside/S-methyl-5'-thioadenosine phosphorylase / adenosine deaminase: KWG62_05750.
  Methanethiol => L-Methionine. O-Acetyl-L-homoserine + Methanethiol <=> L-Methionine + Acetate (R00651, EC 2.5.1.49). Catalysed by O-acetylhomoserine (thiol)-lyase: KWG62_03400.
  L-Homoserine => O-Acetyl-L-homoserine. Acetyl-CoA + L-Homoserine <=> CoA + O-Acetyl-L-homoserine (R01776, EC 2.3.1.31). Catalysed by homoserine O-succinyltransferase/O-acetyltransferase: metA.
  O-Acetyl-L-homoserine => L-Homocysteine. O-Acetyl-L-homoserine + Hydrogen sulfide <=> L-Homocysteine + Acetate (R01287, EC 2.5.1.49). Catalysed by O-acetylhomoserine (thiol)-lyase: KWG62_03400.
  O-Acetyl-L-homoserine => L-Homocysteine. O-Acetyl-L-homoserine + Thiosulfate + Thioredoxin + H+ <=> L-Homocysteine + Sulfite + Thioredoxin disulfide + Acetate (R02026). Catalysed by O-acetylhomoserine (thiol)-lyase: KWG62_03400.
  2-Oxobutanoate <=> (S)-2-Aminobutanoate. (S)-2-Aminobutanoate + 2-Oxoglutarate <=> 2-Oxobutanoate + L-Glutamate (R10991, EC 2.6.1.42). Catalysed by branched-chain amino acid aminotransferase: KWG62_08700.
  (S)-2-Aminobutanoate => gamma-L-Glutamyl-L-2-aminobutyrate. ATP + L-Glutamate + (S)-2-Aminobutanoate <=> ADP + Orthophosphate + gamma-L-Glutamyl-L-2-aminobutyrate (R10993, EC 6.3.2.2). Catalysed by glutamate---cysteine ligase: KWG62_13010.
  L-Cysteine <=> Pyruvate. L-Cysteine + H2O <=> Hydrogen sulfide + Pyruvate + Ammonia (R00782, EC 4.4.1.13). Catalysed by cysteine-S-conjugate beta-lyase: KWG62_00415, KWG62_12810.
  Mercaptopyruvate => 3-Mercaptolactate. 3-Mercaptolactate + NAD+ <=> Mercaptopyruvate + NADH + H+ (R03104, EC 1.1.1.27). Catalysed by L-lactate dehydrogenase: KWG62_01900, KWG62_12500.
  L-Cystine => Thiocysteine. L-Cystine + H2O <=> Pyruvate + Ammonia + Thiocysteine (R02408, EC 4.4.1.13). Catalysed by cysteine-S-conjugate beta-lyase: KWG62_00415, KWG62_12810.
  L-Serine => Dehydroalanine. L-Serine <=> Dehydroalanine + H2O (R00590, EC 4.3.1.17). Catalysed by L-serine dehydratase: KWG62_12430.
  O-Phospho-L-serine <=> 3-Phosphonooxypyruvate. O-Phospho-L-serine + 2-Oxoglutarate <=> 3-Phosphonooxypyruvate + L-Glutamate (R04173, EC 2.6.1.52). Catalysed by phosphoserine aminotransferase: serC (KWG62_10775).
  3-Phosphonooxypyruvate <=> 3-Phospho-D-glycerate. 3-Phospho-D-glycerate + NAD+ <=> 3-Phosphonooxypyruvate + NADH + H+ (R01513, EC 1.1.1.95). Catalysed by D-3-phosphoglycerate dehydrogenase / 2-oxoglutarate reductase: KWG62_10770.
  O-Phospho-L-serine => L-Cysteine. O-Phospho-L-serine + Hydrogen sulfide <=> L-Cysteine + Orthophosphate (R07274, EC 2.5.1.47). Catalysed by cysteine synthase: cysK.

## Compounds on the reference map, across all species
S-Adenosyl-L-methionine; S-Adenosyl-L-homocysteine; Pyruvate; L-Alanine; L-Aspartate; Glutathione; Sulfate; L-Serine; L-Methionine; Sulfite; L-Cysteine; 2-Oxobutanoate; L-Homocysteine; 5'-Methylthioadenosine; 3-Phospho-D-glycerate; L-Homoserine; Hydrogen sulfide; Methanethiol; L-Aspartate 4-semialdehyde; L-Cystine; L-Cysteate; 3-Sulfino-L-alanine; D-Cysteine; Mercaptopyruvate; O-Acetyl-L-serine; O-Phospho-L-serine; O-Acetyl-L-homoserine; O-Succinyl-L-homoserine; S-Adenosylmethioninamine; 4-Methylthio-2-oxobutanoic acid; 1-Aminocyclopropane-1-carboxylate; L-Homocystine; Thiocysteine; Dehydroalanine; L-Cystathionine; (S)-2-Aminobutanoate; L-Methionine S-oxide; 4-Phospho-L-aspartate; 5-Methylthio-D-ribose; N-Formylmethionine; 3-Phosphonooxypyruvate; S-Inosyl-L-homocysteine; S-Ribosyl-L-homocysteine; S-Methyl-5-thio-D-ribose 1-phosphate; S-Methyl-5-thio-D-ribulose 1-phosphate; Nicotianamine; Aminoacyl-L-methionine; S-Glutathionyl-L-cysteine; 3-Sulfinylpyruvate; 3-Sulfopyruvate; 3-Mercaptolactate; S-Sulfo-L-cysteine; Ethylene; 3-(Methylthio)propanoate; Sulfur dioxide; 1-Deoxy-D-xylulose 5-phosphate; HSO3-; (S)-3-Sulfolactate; (2R)-3-Sulfolactate; 1,2-Dihydroxy-5-(methylthio)pent-1-en-3-one; 2,3-Diketo-5-methylthiopentyl-1-phosphate; 2-Hydroxy-3-keto-5-methylthiopentenyl-1-phosphate; N-Acyl-L-homoserine lactone; 5'-S-Methyl-5'-thioinosine; gamma-L-Glutamyl-L-2-aminobutyrate; Ophthalmate; S-Methyl-1-thio-D-xylulose 5-phosphate

## Modules complete in this genome
  Cysteine biosynthesis, serine => cysteine (M00021)

## Related pathways
  Glycolysis / Gluconeogenesis; Alanine, aspartate and glutamate metabolism; Glycine, serine and threonine metabolism; Valine, leucine and isoleucine biosynthesis; Taurine and hypotaurine metabolism; Glutathione metabolism; Pyruvate metabolism; Propanoate metabolism; Pantothenate and CoA biosynthesis; Terpenoid backbone biosynthesis; Sulfur metabolism
